Pathway: Butanoate metabolism - Coprobacter secundus subsp. similis
KEGG pathway copr00650
Organism: Coprobacter secundus subsp. similis (Prokaryotes > Bacteria > Bacteroidota > Coprobacter)
Derived from the reference map by orthology, which does not show that the pathway is active here.
Class: Metabolism > Carbohydrate metabolism

Reactions:
L-Glutamate => 4-Aminobutanoate. L-Glutamate <=> 4-Aminobutanoate + CO2 (R00261, EC 4.1.1.15). Catalysed by glutamate decarboxylase: Cop2CBH44_16980.
Propan-2-ol <=> Acetone. Propan-2-ol + NAD+ <=> Acetone + NADH + H+ (R10703, EC 1.1.1.-). Catalysed by alcohol dehydrogenase: Cop2CBH44_08430.
Succinate <=> Fumarate. Quinone + Succinate <=> Hydroquinone + Fumarate (R02164, EC 1.3.5.1). Catalysed by succinate dehydrogenase flavoprotein subunit: Cop2CBH44_23020; succinate dehydrogenase iron-sulfur subunit: Cop2CBH44_23010; succinate dehydrogenase cytochrome b subunit: Cop2CBH44_23030.
Pyruvate => Acetyl-CoA. Acetyl-CoA + Formate <=> CoA + Pyruvate (R00212, EC 2.3.1.54). Catalysed by formate C-acetyltransferase: Cop2CBH44_28960.
Pyruvate => (S)-2-Acetolactate. (S)-2-Acetolactate + CO2 <=> 2 Pyruvate (R00226, EC 2.2.1.6). Catalysed by acetolactate synthase I/II/III large subunit: Cop2CBH44_03240; acetolactate synthase I/III small subunit: Cop2CBH44_03250.
Pyruvate => Acetyl-CoA. 2 Reduced ferredoxin + Acetyl-CoA + CO2 + 2 H+ <=> 2 Oxidized ferredoxin + Pyruvate + CoA (R01196, EC 1.2.7.1, 1.2.7.11). Catalysed by 2-oxoglutarate/2-oxoacid ferredoxin oxidoreductase subunit alpha: Cop2CBH44_09980, Cop2CBH44_24260; 2-oxoglutarate/2-oxoacid ferredoxin oxidoreductase subunit beta: Cop2CBH44_09990, Cop2CBH44_24270; pyruvate-ferredoxin/flavodoxin oxidoreductase: Cop2CBH44_15280.
Glutaconyl-1-CoA => Crotonoyl-CoA. Glutaconyl-1-CoA <=> Crotonoyl-CoA + CO2 (R03028, EC 1.3.8.6, 7.2.4.5). Catalysed by carboxybiotin decarboxylase: Cop2CBH44_07690, Cop2CBH44_11990; glutaconyl-CoA/methylmalonyl-CoA decarboxylase subunit gamma: Cop2CBH44_11980.
